Thiamine metabolism - Pseudogemmobacter blasticus
KEGG pathway rbl00730
Organism: Pseudogemmobacter blasticus (Prokaryotes > Bacteria > Alphaproteobacteria > Pseudogemmobacter)
Projected from a reference pathway through KEGG orthologs, so not all of it need apply to this organism.
Class: Metabolism > Metabolism of cofactors and vitamins

Reactions:
* 4-Amino-5-hydroxymethyl-2-methylpyrimidine diphosphate + 2-(2-Carboxy-4-methylthiazol-5-yl)ethyl phosphate => Thiamin monophosphate. 4-Amino-5-hydroxymethyl-2-methylpyrimidine diphosphate + 2-(2-Carboxy-4-methylthiazol-5-yl)ethyl phosphate <=> Thiamin monophosphate + Diphosphate + CO2 (R10712, EC 2.5.1.3). Catalysed by thiamine-phosphate pyrophosphorylase: B6K69_04035.
* Glycine => Iminoglycine. Glycine + Oxygen <=> Iminoglycine + Hydrogen peroxide (R07463, EC 1.4.3.19). Catalysed by glycine oxidase: B6K69_09015.
* Thiamin monophosphate => Thiamine. Thiamin monophosphate + H2O <=> Thiamine + Orthophosphate (R02135, EC 3.1.3.100). Catalysed by ribosome biogenesis GTPase / thiamine phosphate phosphatase: B6K69_11475.
* Thiamine => Thiamin diphosphate. ATP + Thiamine <=> AMP + Thiamin diphosphate (R00619, EC 2.7.6.2). Catalysed by thiamine pyrophosphokinase: B6K69_16410.
* 4-Amino-5-hydroxymethyl-2-methylpyrimidine diphosphate + 4-Methyl-5-(2-phosphooxyethyl)thiazole => Thiamin monophosphate. 4-Amino-5-hydroxymethyl-2-methylpyrimidine diphosphate + 4-Methyl-5-(2-phosphooxyethyl)thiazole <=> Diphosphate + Thiamin monophosphate (R03223, EC 2.5.1.3). Catalysed by thiamine-phosphate pyrophosphorylase: B6K69_04035.
* Thiamin diphosphate => Thiamin monophosphate. Thiamin diphosphate + H2O <=> Thiamin monophosphate + Orthophosphate (R00615, EC 3.6.1.-). Catalysed by ribosome biogenesis GTPase / thiamine phosphate phosphatase: B6K69_11475.
* Thiamin diphosphate => Thiamin triphosphate. Thiamin diphosphate + ADP <=> Thiamin triphosphate + AMP (R11319, EC 2.7.4.3). Catalysed by adenylate kinase: B6K69_07120, B6K69_08185.
* D-Glyceraldehyde 3-phosphate + Pyruvate => 1-Deoxy-D-xylulose 5-phosphate. Pyruvate + D-Glyceraldehyde 3-phosphate <=> 1-Deoxy-D-xylulose 5-phosphate + CO2 (R05636, EC 2.2.1.7). Catalysed by 1-deoxy-D-xylulose-5-phosphate synthase: B6K69_00235, B6K69_11910.
* [Enzyme]-cysteine + L-Cysteine => [Enzyme]-S-sulfanylcysteine. [Enzyme]-cysteine + L-Cysteine <=> [Enzyme]-S-sulfanylcysteine + L-Alanine (R07460, EC 2.8.1.7). Catalysed by cysteine desulfurase: B6K69_02600, B6K69_06210.
